MapMan bin: Cell cycle organisation > mitosis and meiosis > chromosome segregation > centromere assembly and maintenance > chromosome passenger complex (CPC) > component INCENP/WYRD
Species: Fragaria vesca
Database: MapMan bin assignment (PLAZA 5.0)
Identifier: 13.3.2.2.1.2
Parent bin: Cell cycle organisation > mitosis and meiosis > chromosome segregation > centromere assembly and maintenance > chromosome passenger complex (CPC)

Genes assigned to this bin (1):
- FvH4_7g06090
